beta-Lactam resistance - Mycobacterium adipatum
KEGG pathway madi01501
Organism: Mycobacterium adipatum (Prokaryotes > Bacteria > Actinomycetota > Mycobacterium)
Projected from a reference pathway through KEGG orthologs, so not all of it need apply to this organism.
Only part of this genome's gene assignments is listed here.
Class: Human Diseases > Drug resistance: antimicrobial

The beta-lactam antibiotics are the most widely used group of antibiotics, which exert their effect by interfering with the structural crosslinking of peptidoglycans in bacterial cell walls. Over the past decades, a rapid increase in the number of beta-lactam-resistant clinical isolates is observed. Bacterial resistance to beta-lactam antibiotics can be achieved by any of the following strategies: producing inactivating enzymes called beta-lactamases, altering the beta-lactam targets of penicillin-binding proteins (PBPs), reducing transport of beta-lactams into the periplasmic space via changes in porins, and using the mechanisms for exclusion of beta-lactams by way of efflux pumps. Resistance may result from intrinsic properties of organisms, through gene mutations, and through plasmid- and transposon-specified genes.

Interactions and regulation (reference wiring, genes placed by orthology):
- Key: -> activation, -| inhibition, => induced expression, =| repressed expression, --- binding, -+- dissociation, ..> indirect effect, -/- lost interaction, ... state change.
- A7U43_01050 [nagZ] -| A7U43_15210 [blaI] (indirect effect)
- A7U43_15210 [blaI] =| A7U43_16005 [penP]/A7U43_16015 [penP]/A7U43_19115 [penP]
- A7U43_16005 [penP]/A7U43_16015 [penP]/A7U43_19115 [penP] -| beta-Lactam antibiotics
- beta-Lactam antibiotics -| A7U43_13760 [ftsI]
- beta-Lactam antibiotics -> A7U43_15205 [blaR1]
- A7U43_15205 [blaR1] -| A7U43_15210 [blaI]

Genes:
- A7U43_01050: beta-glucosidase [K01207; EC 3.2.1.52]
- A7U43_15210: transcriptional regulator [K02171]
- A7U43_15205: Zn-dependent protease with chaperone function [K02172]
- A7U43_13760: cell division protein FtsI [K03587; EC 3.4.16.4]
- A7U43_16005: class A beta-lactamase [K17836; EC 3.5.2.6]
- A7U43_16015: serine hydrolase [K17836; EC 3.5.2.6]
- A7U43_19115: class A beta-lactamase [K17836; EC 3.5.2.6]

Modules complete in this genome:
- beta-Lactam resistance, Bla system (M00627)
